Fructose and mannose metabolism - Corynebacterium qintianiae
KEGG pathway cqn00051
Organism: Corynebacterium qintianiae (Prokaryotes > Bacteria > Actinomycetota > Corynebacterium)
Projected from a reference pathway through KEGG orthologs, so not all of it need apply to this organism.
Class: Metabolism > Carbohydrate metabolism

[GDP-Man biosynthesis, Fru-6P => GDP-Man (module M01000, complete in this genome)]
1. D-Fructose 6-phosphate <=> D-Mannose 6-phosphate. D-Mannose 6-phosphate <=> D-Fructose 6-phosphate (R00772, EC 5.3.1.8). Catalysed by mannose-6-phosphate isomerase: manA (G7Y29_00225).
2. D-Mannose 6-phosphate <=> D-Mannose 1-phosphate (R01818, EC 5.4.2.8). Catalysed by phosphomannomutase: G7Y29_02495.
3. D-Mannose 1-phosphate => GDP-mannose. GTP + D-Mannose 1-phosphate <=> Diphosphate + GDP-mannose (R00885, EC 2.7.7.13). Catalysed by mannose-1-phosphate guanylyltransferase: G7Y29_02475.

[Further reactions]
- D-Fructose 6-phosphate => D-Fructose 1,6-bisphosphate. ATP + D-Fructose 6-phosphate <=> ADP + D-Fructose 1,6-bisphosphate (R00756, EC 2.7.1.11). Catalysed by ATP-dependent phosphofructokinase / diphosphate-dependent phosphofructokinase: G7Y29_04490.
- D-Fructose 1,6-bisphosphate => D-Fructose 6-phosphate. D-Fructose 1,6-bisphosphate + H2O <=> D-Fructose 6-phosphate + Orthophosphate (R00762, EC 3.1.3.11). Catalysed by fructose-1,6-bisphosphatase II: glpX (G7Y29_03720).
- D-Fructose 6-phosphate <=> D-Fructose 1,6-bisphosphate. Diphosphate + D-Fructose 6-phosphate <=> Orthophosphate + D-Fructose 1,6-bisphosphate (R00764, EC 2.7.1.90). Catalysed by ATP-dependent phosphofructokinase / diphosphate-dependent phosphofructokinase: G7Y29_04490.
- D-Fructose 1,6-bisphosphate <=> D-Glyceraldehyde 3-phosphate. D-Fructose 1,6-bisphosphate <=> Glycerone phosphate + D-Glyceraldehyde 3-phosphate (R01068, EC 4.1.2.13). Catalysed by fructose-bisphosphate aldolase, class II: fbaA (G7Y29_09495).
- D-Glyceraldehyde 3-phosphate <=> Glycerone phosphate (R01015, EC 5.3.1.1). Catalysed by triosephosphate isomerase (TIM): G7Y29_05705.
- D-Fructose 1-phosphate <=> Glycerone phosphate + D-Glyceraldehyde (R02568, EC 4.1.2.13). Catalysed by fructose-bisphosphate aldolase, class II: fbaA.
- D-Fructose 1-phosphate => D-Fructose 1,6-bisphosphate. ATP + D-Fructose 1-phosphate <=> ADP + D-Fructose 1,6-bisphosphate (R13203, EC 2.7.1.56). Catalysed by 1-phosphofructokinase: G7Y29_06330.
- D-Fructose => D-Fructose 1-phosphate. Protein N(pi)-phospho-L-histidine + D-Fructose <=> Protein histidine + D-Fructose 1-phosphate (R03232, EC 2.7.1.202). Catalysed by fructose PTS system EIIBC or EIIC component: G7Y29_06335.
- D-Allose 6-phosphate <=> D-Allulose 6-phosphate (R09030, EC 5.3.1.6). Catalysed by ribose 5-phosphate isomerase B: G7Y29_08410.

[Modules complete in this genome]
- GDP-Man biosynthesis, Fru-6P => GDP-Man (M01000)
